Photosynthesis > photophosphorylation > cytochrome b6/f complex > assembly > assembly factor (HCF164)
Gossypium hirsutum, MapMan bin assignment (PLAZA 5.0)

Identifier: 1.1.2.9.5
Parent bin: Photosynthesis > photophosphorylation > cytochrome b6/f complex > assembly

Genes assigned to this bin (4):
- Gohir.A03G118800
- Gohir.A03G118600
- Gohir.D02G141600
- Gohir.D02G142060
